Cyanoamino acid metabolism - Methyloraptor flagellatus
KEGG pathway mflg00460
Organism: Methyloraptor flagellatus (Prokaryotes > Bacteria > Alphaproteobacteria > Methyloraptor)
Projected from a reference pathway through KEGG orthologs, so not all of it need apply to this organism.
Only part of this genome's gene assignments is listed here.
Class: Metabolism > Metabolism of other amino acids

[Reactions]
3-Cyano-L-alanine => gamma-Glutamyl-beta-cyanoalanine. 3-Cyano-L-alanine + L-Glutamate <=> gamma-Glutamyl-beta-cyanoalanine + H2O (R03970, EC 2.3.2.2). Catalysed by gamma-glutamyltranspeptidase / glutathione hydrolase: ggt (ABS361_18195), ggt (ABS361_19335).
3-Aminopropiononitrile => gamma-Glutamyl-beta-aminopropiononitrile. 3-Aminopropiononitrile + L-Glutamate <=> gamma-Glutamyl-beta-aminopropiononitrile + H2O (R03971, EC 2.3.2.2). Catalysed by gamma-glutamyltranspeptidase / glutathione hydrolase: ggt.
Glycine <=> L-Serine. 5,10-Methylenetetrahydrofolate + Glycine + H2O <=> Tetrahydrofolate + L-Serine (R00945, EC 2.1.2.1). Catalysed by glycine hydroxymethyltransferase: glyA (ABS361_10460), glyA (ABS361_11460).
